IMP biosynthesis via de novo pathway in Acidisarcina polymorpha

Class: Purine metabolism. Proteins placed by automatic annotation (unreviewed entries).

Sub-pathway: IMP from 5-formamido-1-(5-phospho-D-ribosyl)imidazole-4-carboxamide
Step 1 of 1: IMP cyclohydrolase (EC 3.5.4.10); phosphoribosylaminoimidazolecarboxamide formyltransferase (EC 2.1.2.3). Genes: purH (ACPOL_5252, A0A2Z5G7H0)
  IMP + H2O = 5-formamido-1-(5-phospho-D-ribosyl)imidazole-4-carboxamide [RHEA:18445]
  (6R)-10-formyltetrahydrofolate + 5-amino-1-(5-phospho-beta-D-ribosyl)imidazole-4-carboxamide = 5-formamido-1-(5-phospho-D-ribosyl)imidazole-4-carboxamide + (6S)-5,6,7,8-tetrahydrofolate [RHEA:22192]

Sub-pathway: N(1)-(5-phospho-D-ribosyl)glycinamide from 5-phospho-alpha-D-ribose 1-diphosphate
Step 1 of 2: amidophosphoribosyltransferase (EC 2.4.2.14). Genes: purF (ACPOL_1986, A0A2Z5FX26)
  5-phospho-beta-D-ribosylamine + L-glutamate + diphosphate = 5-phospho-alpha-D-ribose 1-diphosphate + L-glutamine + H2O [RHEA:14905]
Step 2 of 2: phosphoribosylamine--glycine ligase (EC 6.3.4.13). Genes: purD (ACPOL_1624, A0A2Z5FW54)
  5-phospho-beta-D-ribosylamine + glycine + ATP = N(1)-(5-phospho-beta-D-ribosyl)glycinamide + ADP + phosphate + H(+) [RHEA:17453]

Sub-pathway: N(2)-formyl-N(1)-(5-phospho-D-ribosyl)glycinamide from N(1)-(5-phospho-D-ribosyl)glycinamide (10-formyl THF route)
Step 1 of 1: phosphoribosylglycinamide formyltransferase 1 (EC 2.1.2.2). Genes: purN (ACPOL_1295, A0A2Z5FUT3)
  N(1)-(5-phospho-beta-D-ribosyl)glycinamide + (6R)-10-formyltetrahydrofolate = N(2)-formyl-N(1)-(5-phospho-beta-D-ribosyl)glycinamide + (6S)-5,6,7,8-tetrahydrofolate + H(+) [RHEA:15053]

Sub-pathway: 5-amino-1-(5-phospho-D-ribosyl)imidazole from N(2)-formyl-N(1)-(5-phospho-D-ribosyl)glycinamide
Step 1 of 2: phosphoribosylformylglycinamidine synthase (EC 6.3.5.3). Genes: purL (ACPOL_1985, A0A2Z5FWV8), purS (ACPOL_3217, A0A2Z5G092)
  N(2)-formyl-N(1)-(5-phospho-beta-D-ribosyl)glycinamide + L-glutamine + ATP + H2O = 2-formamido-N(1)-(5-O-phospho-beta-D-ribosyl)acetamidine + L-glutamate + ADP + phosphate + H(+) [RHEA:17129]
Step 1 of 2: phosphoribosylformylglycinamidine synthase (EC 6.3.5.3); glutaminase (EC 3.5.1.2). Genes: purQ (ACPOL_1053, A0A2Z5FV78)
  N(2)-formyl-N(1)-(5-phospho-beta-D-ribosyl)glycinamide + L-glutamine + ATP + H2O = 2-formamido-N(1)-(5-O-phospho-beta-D-ribosyl)acetamidine + L-glutamate + ADP + phosphate + H(+) [RHEA:17129]
  L-glutamine + H2O = L-glutamate + NH4(+) [RHEA:15889]
Step 2 of 2: phosphoribosylformylglycinamidine cyclo-ligase (EC 6.3.3.1). Genes: purM (ACPOL_1294, A0A2Z5FV62)
  2-formamido-N(1)-(5-O-phospho-beta-D-ribosyl)acetamidine + ATP = 5-amino-1-(5-phospho-beta-D-ribosyl)imidazole + ADP + phosphate + H(+) [RHEA:23032]

Sub-pathway: 5-amino-1-(5-phospho-D-ribosyl)imidazole-4-carboxylate from 5-amino-1-(5-phospho-D-ribosyl)imidazole (N5-CAIR route)
Step 1 of 2: 5-(carboxyamino)imidazole ribonucleotide synthase (EC 6.3.4.18). Genes: purK (ACPOL_4300, A0A2Z5G4H2)
  5-amino-1-(5-phospho-beta-D-ribosyl)imidazole + hydrogencarbonate + ATP = 5-carboxyamino-1-(5-phospho-D-ribosyl)imidazole + ADP + phosphate + 2 H(+) [RHEA:19317]
Step 2 of 2: 5-(carboxyamino)imidazole ribonucleotide mutase (EC 5.4.99.18). Genes: purE (ACPOL_4301, A0A2Z5G4X0)
  5-carboxyamino-1-(5-phospho-D-ribosyl)imidazole + H(+) = 5-amino-1-(5-phospho-D-ribosyl)imidazole-4-carboxylate [RHEA:13193]

Sub-pathway: 5-amino-1-(5-phospho-D-ribosyl)imidazole-4-carboxamide from 5-amino-1-(5-phospho-D-ribosyl)imidazole-4-carboxylate
Step 1 of 2: phosphoribosylaminoimidazolesuccinocarboxamide synthase (EC 6.3.2.6). Genes: purC (ACPOL_1338, A0A2Z5FW92)
  5-amino-1-(5-phospho-D-ribosyl)imidazole-4-carboxylate + L-aspartate + ATP = (2S)-2-[5-amino-1-(5-phospho-beta-D-ribosyl)imidazole-4-carboxamido]succinate + ADP + phosphate + 2 H(+) [RHEA:22628]
Step 2 of 2: adenylosuccinate lyase (EC 4.3.2.2). Genes: ACPOL_0153 (A0A2Z5FS20)
  N(6)-(1,2-dicarboxyethyl)-AMP = fumarate + AMP [RHEA:16853]
  (2S)-2-[5-amino-1-(5-phospho-beta-D-ribosyl)imidazole-4-carboxamido]succinate = 5-amino-1-(5-phospho-beta-D-ribosyl)imidazole-4-carboxamide + fumarate [RHEA:23920]
